Aminoacyl-tRNA synthetases in Curtobacterium flaccumfaciens pv. flaccumfaciens BRIP 70614

Genome GCF_017909455.1 (Actinomycetota); 21 of 26 orthologous groups present.

- AlaS, Alanyl-tRNA synthetase (COG0013; EC 6.1.1.7): JG550_RS10125 (WP_209131970.1, 885 aa)
- AsnS, Aspartyl/asparaginyl-tRNA synthetase (COG0017; EC 6.1.1.22): JG550_RS12575 (WP_027466337.1, 446 aa)
- ArgS, Arginyl-tRNA synthetase (COG0018; EC 6.1.1.19): JG550_RS10405 (WP_194653115.1, 556 aa)
- CysS, Cysteinyl-tRNA synthetase (COG0215; EC 6.1.1.16): JG550_RS09530 (WP_209132098.1, 414 aa), JG550_RS15720 (WP_209129855.1, 469 aa)
- GatA, Asp-tRNAAsn/Glu-tRNAGln amidotransferase A subunit or related amidase (COG0154; EC 6.3.5.7): JG550_RS01080 (WP_244993335.1, 582 aa), JG550_RS04320 (WP_209130181.1, 633 aa), JG550_RS04770 (WP_111022649.1, 515 aa), JG550_RS09625 (WP_209132069.1, 542 aa), JG550_RS10530 (WP_209131891.1, 481 aa), JG550_RS14660 (WP_244993227.1, 426 aa)
- GatB, Asp-tRNAAsn/Glu-tRNAGln amidotransferase B subunit (COG0064): JG550_RS04775 (WP_209130241.1, 501 aa)
- GatC, Asp-tRNAAsn/Glu-tRNAGln amidotransferase C subunit (COG0721): JG550_RS04765 (WP_017887005.1, 99 aa)
- GRS1, Glycyl-tRNA synthetase (COG0423; EC 6.1.1.14): JG550_RS07695 (WP_209130831.1, 461 aa)
- HisS, Histidyl-tRNA synthetase (COG0124; EC 6.1.1.21): JG550_RS03930 (WP_110865050.1, 414 aa)
- IleS, Isoleucyl-tRNA synthetase (COG0060; EC 6.1.1.5): JG550_RS05385 (WP_209130356.1, 1085 aa)
- LeuS, Leucyl-tRNA synthetase (COG0495; EC 6.1.1.4): JG550_RS07550 (WP_209130809.1, 853 aa)
- LysU, Lysyl-tRNA synthetase (class II) (COG1190; EC 6.1.1.6): JG550_RS00890 (WP_110863567.1, 508 aa)
- MetG, Methionyl-tRNA synthetase (COG0143; EC 6.1.1.10): JG550_RS14190 (WP_209131493.1, 522 aa), JG550_RS18260 (WP_128781696.1, 215 aa)
- PheS, Phenylalanyl-tRNA synthetase alpha subunit (COG0016; EC 6.1.1.20): JG550_RS15230 (WP_071405145.1, 346 aa)
- PheT, Phenylalanyl-tRNA synthetase beta subunit (COG0072; EC 6.1.1.20): JG550_RS15225 (WP_209129952.1, 830 aa)
- ProS, Prolyl-tRNA synthetase (COG0442; EC 6.1.1.15): JG550_RS10205 (WP_111031588.1, 583 aa)
- SerS, Seryl-tRNA synthetase (COG0172; EC 6.1.1.11): JG550_RS07865 (WP_209130853.1, 328 aa), JG550_RS14070 (WP_209131477.1, 421 aa)
- TrpS, Tryptophanyl-tRNA synthetase (COG0180; EC 6.1.1.2): JG550_RS11960 (WP_209131297.1, 336 aa)
- TyrS, Tyrosyl-tRNA synthetase (COG0162; EC 6.1.1.1): JG550_RS15180 (WP_244993240.1, 437 aa)
- ThrS, Threonyl-tRNA synthetase (COG0441; EC 6.1.1.3): JG550_RS09245 (WP_244993491.1, 634 aa)
- ValS, Valyl-tRNA synthetase (COG0525; EC 6.1.1.9): JG550_RS05345 (WP_244993415.1, 864 aa)
Not found in this genome: AspS (COG0173), GlyS (COG0751), GlyQ (COG0752), LysS (COG1384), SepRS (COG2024)
